Clusters of the STRING functional association network
Organism: Mycobacterium colombiense CECT 3035

Mixed, incl. Induction by symbiont of host immune response, and Peptide transmembrane transporter activity: MCOL_V221721, MCOL_V220691, MCOL_V220536, MCOL_V223048, MCOL_V207355, GCA_002105755_02634, MCOL_V216938, MCOL_V224377, MCOL_V225062, MCOL_V211150, MCOL_V211120, MCOL_V210275, MCOL_V201245, MCOL_V200530, MCOL_V216294, MCOL_V215129, MCOL_V215089
Mixed, incl. Membrane assembly, and Homoserine kinase activity: MCOL_V221721, MCOL_V220691, MCOL_V223048, MCOL_V224377, MCOL_V225062, MCOL_V211120, MCOL_V200530, MCOL_V216294, MCOL_V215129, MCOL_V215089
Mixed, incl. Membrane assembly, and Homoserine kinase activity: MCOL_V211120, MCOL_V200530, MCOL_V216294, MCOL_V215129, MCOL_V215089
Mixed, incl. Galactosidase activity, and Bacterial PH domain: MCOL_V221826, MCOL_V207945, MCOL_V207785, MCOL_V218283, MCOL_V212675, MCOL_V212670
Mixed, incl. Organelle membrane, and Lipoarabinomannan (LAM) biosynthesis: MCOL_V220511, MCOL_V218986, MCOL_V207340, MCOL_V207280, MCOL_V201555, MCOL_V216199
Mostly uncharacterized, incl. Nitrobindin family, and Bacterial PH domain: MCOL_V220581, MCOL_V220576, MCOL_V219176, MCOL_V218906, MCOL_V222993, MCOL_V207360, MCOL_V207315, MCOL_V226552, MCOL_V212465, MCOL_V216184, MCOL_V215814
Mixed, incl. Nitrobindin family, and Exoribonuclease activity: MCOL_V207360, MCOL_V207315, MCOL_V226552, MCOL_V216184, MCOL_V215814
Mixed, incl. Diacylglycerol kinase activity, and Metallopeptidase, catalytic domain superfamily: MCOL_V212420, MCOL_V212415, MCOL_V212020, MCOL_V215159, MCOL_V215154, MCOL_V215099
Mixed, incl. Mycothiol-dependent detoxification, and Transcription elongation factor GreA/GreB family: MCOL_V224502, MCOL_V224507, mca, MCOL_V224517, greA
Mixed, incl. Protein of unknown function DUF2505, and Carbon-nitrogen hydrolase: MCOL_V213550, MCOL_V213545, MCOL_V200945, MCOL_V200940, MCOL_V200930
Mixed, incl. Transcription factor WhiB, and Putative zinc-finger: MCOL_V217173, MCOL_V217168, whiB, whiB-3, MCOL_V216194, MCOL_V216189, MCOL_V215179
Mixed, incl. MafB19-like deaminase, and Protein glycosylation: rsmI, MCOL_V224977, MCOL_V225512, MCOL_V225522, tadA, MCOL_V211645
Mixed, incl. Armadillo-type fold, and Glycosaminoglycan binding: MCOL_V200985, MCOL_V200980, MCOL_V200970, MCOL_V200965, MCOL_V200960
Mostly uncharacterized, incl. Arabinogalactan biosynthesis - Mycobacterium, and Domain of unknown function (DUF1906): MCOL_V222081, MCOL_V222076, MCOL_V221471, MCOL_V221261, MCOL_V220636, MCOL_V220421, MCOL_V220416, MCOL_V220406, MCOL_V219501, MCOL_V218896, MCOL_V218866, MCOL_V223273, MCOL_V223178, MCOL_V222783, MCOL_V222778, GCA_002105755_01113, MCOL_V209435, MCOL_V209100, MCOL_V208715, MCOL_V208375, MCOL_V208080, MCOL_V205810, MCOL_V218253, MCOL_V217413, MCOL_V217408, MCOL_V217093, MCOL_V224422, MCOL_V224427, MCOL_V224442, MCOL_V213450, MCOL_V213145, MCOL_V213000, MCOL_V212425, MCOL_V212080, MCOL_V211325, MCOL_V211320, MCOL_V211315, MCOL_V203165, MCOL_V202420, MCOL_V202415, GCA_002105755_04229, MCOL_V202405, MCOL_V202400, MCOL_V202310, MCOL_V201010, MCOL_V200950, MCOL_V200660, MCOL_V200655, MCOL_V222236
Mostly uncharacterized, incl. Arabinogalactan biosynthesis - Mycobacterium, and Domain of unknown function (DUF1906): MCOL_V222081, MCOL_V222076, MCOL_V221471, MCOL_V221261, MCOL_V220636, MCOL_V220421, MCOL_V220416, MCOL_V220406, MCOL_V219501, MCOL_V218896, MCOL_V218866, MCOL_V223273, MCOL_V223178, MCOL_V222783, MCOL_V222778, GCA_002105755_01113, MCOL_V209435, MCOL_V209100, MCOL_V208715, MCOL_V208375, MCOL_V208080, MCOL_V205810, MCOL_V218253, MCOL_V217413, MCOL_V217408, MCOL_V217093, MCOL_V213450, MCOL_V213145, MCOL_V213000, MCOL_V212425, MCOL_V212080, MCOL_V211325, MCOL_V211320, MCOL_V211315, MCOL_V203165, MCOL_V202420, MCOL_V202415, GCA_002105755_04229, MCOL_V202405, MCOL_V202400, MCOL_V202310, MCOL_V201010, MCOL_V200950, MCOL_V222236
Mixed, incl. Arabinogalactan biosynthesis - Mycobacterium, and Domain of unknown function (DUF1906): MCOL_V222081, MCOL_V222076, MCOL_V221471, MCOL_V221261, MCOL_V220636, MCOL_V220421, MCOL_V219501, MCOL_V218896, MCOL_V218866, MCOL_V223273, MCOL_V223178, GCA_002105755_01113, MCOL_V209435, MCOL_V209100, MCOL_V208715, MCOL_V208375, MCOL_V208080, MCOL_V205810, MCOL_V218253, MCOL_V217413, MCOL_V217408, MCOL_V217093, MCOL_V213145, MCOL_V213000, MCOL_V212425, MCOL_V212080, MCOL_V211325, MCOL_V211320, MCOL_V211315, MCOL_V203165, MCOL_V202420, MCOL_V202415, GCA_002105755_04229, MCOL_V202405, MCOL_V202400, MCOL_V202310, MCOL_V201010, MCOL_V200950, MCOL_V222236
Mixed, incl. Arabinogalactan biosynthesis - Mycobacterium, and Domain of unknown function (DUF1906): MCOL_V221261, MCOL_V220421, MCOL_V219501, MCOL_V218896, MCOL_V223178, MCOL_V209100, MCOL_V208715, MCOL_V208375, MCOL_V205810, MCOL_V218253, MCOL_V217413, MCOL_V217408, MCOL_V217093, MCOL_V212425, MCOL_V211325, MCOL_V211320, MCOL_V211315, MCOL_V203165, MCOL_V202420, MCOL_V202415, GCA_002105755_04229, MCOL_V202405, MCOL_V202400, MCOL_V202310, MCOL_V201010, MCOL_V200950, MCOL_V222236
Mixed, incl. Esterase-like, and Protein of unknown function DUF3558: MCOL_V221261, MCOL_V219501, MCOL_V218896, MCOL_V223178, MCOL_V209100, MCOL_V208375, MCOL_V205810, MCOL_V218253, MCOL_V217413, MCOL_V217408, MCOL_V217093, MCOL_V212425, MCOL_V211325, MCOL_V211320, MCOL_V211315, MCOL_V203165, MCOL_V201010, MCOL_V200950, MCOL_V222236
Mixed, incl. Protein of unknown function DUF3558, and Protein of unknown function DUF2993: MCOL_V221261, MCOL_V219501, MCOL_V218896, MCOL_V223178, MCOL_V208375, MCOL_V205810, MCOL_V217413, MCOL_V217408, MCOL_V217093, MCOL_V201010, MCOL_V200950, MCOL_V222236
Mixed, incl. Protein of unknown function DUF2993, and Electron transporter, transferring electrons within the cyclic electron transport pathway of photosynthesis activity: MCOL_V219501, MCOL_V218896, MCOL_V223178, MCOL_V205810, MCOL_V201010, MCOL_V200950
Mixed, incl. Trehalose O-mycolyltransferase activity, and Domain of unknown function (DUF1906): MCOL_V209100, MCOL_V218253, MCOL_V212425, MCOL_V211325, MCOL_V211320, MCOL_V211315, MCOL_V203165
Mixed, incl. Galactose-binding-like domain superfamily, and Glycosyltransferase family 87: MCOL_V220421, MCOL_V202420, MCOL_V202415, GCA_002105755_04229, MCOL_V202405, MCOL_V202400, MCOL_V202310
Mixed, incl. Restriction endonuclease type II-like, and LysM domain: MCOL_V221471, MCOL_V220636, MCOL_V218866, MCOL_V223273, GCA_002105755_01113, MCOL_V209435, MCOL_V208080, MCOL_V213145, MCOL_V213000, MCOL_V212080
Mixed, incl. LysM domain, and Serine-type D-Ala-D-Ala carboxypeptidase activity: MCOL_V221471, MCOL_V220636, MCOL_V223273, MCOL_V209435, MCOL_V213145
Mixed, incl. Nuclear transport factor 2 domain, and Domain of unknown function DUF4185: MCOL_V218866, GCA_002105755_01113, MCOL_V208080, MCOL_V213000, MCOL_V212080
Capsule organization, and EmbC C-terminal domain: acpP, MCOL_V217628, MCOL_V211450, MCOL_V211445, MCOL_V211440, MCOL_V211435, MCOL_V211430, MCOL_V211425, MCOL_V211420, MCOL_V211415, MCOL_V211410, MCOL_V211405, MCOL_V211400, MCOL_V211395, MCOL_V211375, MCOL_V211370, MCOL_V211310, MCOL_V211305, MCOL_V211300, MCOL_V211295, MCOL_V215494
Capsule organization, and EmbC C-terminal domain: acpP, MCOL_V211420, MCOL_V211415, MCOL_V211410, MCOL_V211405, MCOL_V211400, MCOL_V211395, MCOL_V211375, MCOL_V211370, MCOL_V211310, MCOL_V211305, MCOL_V211300
Arabinan metabolic process, and GtrA-like protein: MCOL_V211415, MCOL_V211410, MCOL_V211405, MCOL_V211400, MCOL_V211395
Mixed, incl. Proteasome binding, and Regulation of growth rate: MCOL_V211450, MCOL_V211445, MCOL_V211440, MCOL_V211430, MCOL_V211425
Mixed, incl. Cation efflux family, and AMP binding: MCOL_V224367, MCOL_V201525, MCOL_V201520, MCOL_V201515, MCOL_V201500, MCOL_V215519, MCOL_V215514, MCOL_V215509, MCOL_V215504, GCA_002105755_05292
Cation efflux family, and Thioesterase domain: MCOL_V224367, MCOL_V201525, MCOL_V201520, MCOL_V201515, MCOL_V201500
Mostly uncharacterized, incl. Zincin-like metallopeptidase, and Protein of unknown function DUF2993: MCOL_V221076, MCOL_V221071, MCOL_V222913, MCOL_V226522, MCOL_V226527, MCOL_V226532, MCOL_V226537, MCOL_V226542, MCOL_V226557, MCOL_V226562, GCA_002105755_03177, MCOL_V211190, MCOL_V211180, MCOL_V203945
Mixed, incl. Protein of unknown function DUF2993, and Glutaredoxin: MCOL_V226522, MCOL_V226527, MCOL_V226532, MCOL_V226537, MCOL_V226542
Mixed, incl. Zincin-like metallopeptidase, and Rhomboid-like protein: MCOL_V221076, MCOL_V221071, MCOL_V222913, MCOL_V211190, MCOL_V211180, MCOL_V203945
Phosphopantetheine binding, and AMP-binding enzyme C-terminal domain: MCOL_V220256, MCOL_V219786, MCOL_V218611, MCOL_V218606, MCOL_V218601, MCOL_V218596, MCOL_V223987, GCA_002105755_00741, MCOL_V223523, MCOL_V222983, GCA_002105755_00879, MCOL_V222853, MCOL_V222848, MCOL_V222843, GCA_002105755_00883, MCOL_V222528, GCA_002105755_00952, GCA_002105755_00953, MCOL_V208890, GCA_002105755_01401, MCOL_V207950, GCA_002105755_01549, MCOL_V207580, MCOL_V207570, GCA_002105755_01553, GCA_002105755_01554, MCOL_V207565, MCOL_V207120, MCOL_V206550, MCOL_V206265, MCOL_V206110, MCOL_V205670, MCOL_V205660, GCA_002105755_01949, MCOL_V205655, MCOL_V205650, MCOL_V205645, MCOL_V205640, MCOL_V205635, GCA_002105755_01968, MCOL_V205565, MCOL_V205455, MCOL_V205255, MCOL_V204875, MCOL_V204870, MCOL_V204395, MCOL_V204030, MCOL_V218273, MCOL_V218258, MCOL_V218148, MCOL_V217008, MCOL_V216988, MCOL_V224412, MCOL_V224802, MCOL_V203610, MCOL_V203300, MCOL_V203220, MCOL_V202380, MCOL_V200370, MCOL_V214934
Mixed, incl. Transcriptional regulator MarR-type, conserved site, and 50S ribosomal protein L30e-like: MCOL_V225527, MCOL_V225532, MCOL_V225537, MCOL_V225542, MCOL_V225547
Mixed, incl. Biosynthesis of ansamycins, and dUTPase-like: MCOL_V220526, dut, MCOL_V220516, MCOL_V223363, MCOL_V223343, MCOL_V217303, MCOL_V217293, MCOL_V217288
Mixed, incl. Type II secretion system (T2SS), protein F, and Biosynthesis of enediyne antibiotics: MCOL_V220716, MCOL_V220711, MCOL_V223488, MCOL_V207310, MCOL_V225087, MCOL_V225092, mscL, MCOL_V212500, MCOL_V212495, MCOL_V212490, MCOL_V212485, MCOL_V212480, MCOL_V212475, MCOL_V210420, MCOL_V210415
Type II secretion system (T2SS), protein F, and Regulation of cell division: MCOL_V212495, MCOL_V212490, MCOL_V212485, MCOL_V212480, MCOL_V212475
Phosphopantetheine binding, and AMP-binding enzyme C-terminal domain: MCOL_V220256, MCOL_V219786, MCOL_V218611, MCOL_V218606, MCOL_V218601, MCOL_V218596, MCOL_V223987, GCA_002105755_00741, MCOL_V223523, MCOL_V222983, GCA_002105755_00879, MCOL_V222853, MCOL_V222848, MCOL_V222843, GCA_002105755_00883, MCOL_V222528, GCA_002105755_00952, GCA_002105755_00953, MCOL_V208890, MCOL_V207950, GCA_002105755_01549, MCOL_V207580, MCOL_V207570, GCA_002105755_01553, GCA_002105755_01554, MCOL_V207565, MCOL_V207120, MCOL_V206265, MCOL_V205670, MCOL_V205660, GCA_002105755_01949, MCOL_V205655, MCOL_V205650, MCOL_V205645, MCOL_V205640, MCOL_V205635, GCA_002105755_01968, MCOL_V205565, MCOL_V205455, MCOL_V205255, MCOL_V204875, MCOL_V204395, MCOL_V218273, MCOL_V218258, MCOL_V218148, MCOL_V217008, MCOL_V216988, MCOL_V224412, MCOL_V224802, MCOL_V203610, MCOL_V203300, MCOL_V203220, MCOL_V202380, MCOL_V214934
